Organism: Ostreococcus lucimarinus
Source: MapMan bin assignment (Mercator4 X4, Ensembl Plants 39)

Genes assigned to this bin (1):
- OSTLU_29213 (predicted protein)

MapMan bin: Vesicle trafficking > endomembrane trafficking > ESCRT (Endosomal Sorting Complex Required for Transport) complexes > ESCRT-III complex > VPS46/CHMP1 associated protein
Identifier: 22.6.4.3.5
Parent bin: Vesicle trafficking > endomembrane trafficking > ESCRT (Endosomal Sorting Complex Required for Transport) complexes > ESCRT-III complex
